# Starch and sucrose metabolism - Streptomyces violaceoruber
KEGG pathway svu00500
Organism: Streptomyces violaceoruber (Prokaryotes > Bacteria > Actinomycetota > Streptomyces)
Genes are placed on KEGG's reference pathway by orthology. The organism may not use every step.
Class: Metabolism > Carbohydrate metabolism

Trehalose biosynthesis, D-glucose-1P => trehalose (module M00565, partly present)
(1) D-Glucose 1-phosphate => ADP-glucose. Reaction R00948. No gene is listed for this step.
(2) ADP-glucose => Amylose. Reaction R02421. No gene is listed for this step.
(3) Amylose <=> Starch (R02110, EC 2.4.1.18). Catalysed by 1,4-alpha-glucan branching enzyme: B1H20_25555.
(4) Starch => Maltodextrin. Starch + n H2O <=> (n+1) Maltodextrin (R11261, EC 3.2.1.68). Catalysed by isoamylase: B1H20_25645, B1H20_28890.
(5) Maltodextrin <=> 1-alpha-D-[(1->4)-alpha-D-Glucosyl](n-1)-alpha-D-glucopyranoside (R01824, EC 5.4.99.15). Catalysed by (1->4)-alpha-D-glucan 1-alpha-D-glucosylmutase: B1H20_28885.
(6) 1-alpha-D-[(1->4)-alpha-D-Glucosyl](n-1)-alpha-D-glucopyranoside => alpha,alpha-Trehalose. 1-alpha-D-[(1->4)-alpha-D-Glucosyl](n-1)-alpha-D-glucopyranoside + H2O <=> alpha,alpha-Trehalose + Maltodextrin (R11256, EC 3.2.1.141). Catalysed by maltooligosyltrehalose trehalohydrolase: B1H20_28855.

Glycogen degradation, glycogen => glucose-6P (module M00855, partly present)
(1) Starch => D-Glucose 1-phosphate. Starch + Orthophosphate <=> Amylose + D-Glucose 1-phosphate (R02111, EC 2.4.1.1). Catalysed by glycogen phosphorylase: B1H20_25575; 4-alpha-glucanotransferase: B1H20_10310.
(2) D-Glucose 1-phosphate <=> D-Glucose 6-phosphate (R08639, EC 5.4.2.2). Catalysed by phosphoglucomutase: B1H20_00960.

Further reactions
- D-Glucose 1-phosphate => UDP-glucose. UTP + D-Glucose 1-phosphate <=> Diphosphate + UDP-glucose (R00289, EC 2.7.7.9). Catalysed by UTP--glucose-1-phosphate uridylyltransferase: B1H20_13345.
- D-Glucose => D-Glucose 6-phosphate. ATP + D-Glucose <=> ADP + D-Glucose 6-phosphate (R00299, EC 2.7.1.2). Catalysed by glucokinase: B1H20_01965, B1H20_07535, B1H20_19555, B1H20_29660.
- D-Glucose 6-phosphate <=> D-Fructose 6-phosphate (R00771, EC 5.3.1.9). Catalysed by glucose-6-phosphate isomerase: B1H20_06560.
- UDP-glucose + D-Glucose 6-phosphate => alpha,alpha'-Trehalose 6-phosphate. UDP-glucose + alpha-D-Glucose 6-phosphate <=> UDP + alpha,alpha'-Trehalose 6-phosphate (R02737, EC 2.4.1.15). Catalysed by trehalose 6-phosphate synthase: B1H20_14790.
- alpha,alpha'-Trehalose 6-phosphate => alpha,alpha-Trehalose. alpha,alpha'-Trehalose 6-phosphate + H2O <=> alpha,alpha-Trehalose + Orthophosphate (R02778, EC 3.1.3.12). Catalysed by trehalose 6-phosphate phosphatase: B1H20_14795.
- alpha,alpha-Trehalose => alpha,alpha'-Trehalose 6-phosphate. alpha,alpha-Trehalose + Protein N(pi)-phospho-L-histidine <=> alpha,alpha'-Trehalose 6-phosphate + Protein histidine (R02780, EC 2.7.1.201). Catalysed by sugar PTS system EIIA component: B1H20_03895.
- alpha-Maltose 1-phosphate => Amylose. alpha-Maltose 1-phosphate + Amylose(n) <=> Orthophosphate + Amylose(n+2) (R09994, EC 2.4.99.16). Catalysed by starch synthase (maltosyl-transferring): B1H20_25570.
- Cellulose => Cellobiose. Cellulose + H2O <=> Cellulose + Cellobiose (R02886, EC 3.2.1.91). Catalysed by cellulose 1,4-beta-cellobiosidase: B1H20_00285.
- Cellobiose => D-Glucose. Cellobiose + H2O <=> 2 D-Glucose (R00306, EC 3.2.1.21). Catalysed by beta-glucosidase: B1H20_20285, B1H20_26135; beta-glucosidase: B1H20_11100, B1H20_14620, B1H20_28860.
- 6-Phospho-beta-D-glucosyl-(1,4)-D-glucose => D-Glucose 6-phosphate + D-Glucose. 6-Phospho-beta-D-glucosyl-(1,4)-D-glucose + H2O <=> D-Glucose + D-Glucose 6-phosphate (R00839, EC 3.2.1.86). Catalysed by 6-phospho-beta-glucosidase: B1H20_10370, B1H20_31145.
- Cellulose => Cellodextrin. Cellulose + H2O <=> Cellulose + Cellodextrin (R11307, EC 3.2.1.4). Catalysed by endoglucanase: B1H20_25425, B1H20_29330.
- Cellodextrin => Cellobiose + D-Glucose. Cellodextrin + (n-2) H2O <=> (n-2) D-Glucose + Cellobiose (R02887, EC 3.2.1.21). Catalysed by beta-glucosidase: B1H20_20285, B1H20_26135; beta-glucosidase: B1H20_11100, B1H20_14620, B1H20_28860.
- Cellodextrin <=> Cellobiose (R11308, EC 3.2.1.4, 3.2.1.91). Catalysed by endoglucanase: B1H20_25425, B1H20_29330; cellulose 1,4-beta-cellobiosidase: B1H20_00285.
- Starch <=> Dextrin + Maltose (R02112, EC 3.2.1.1). Catalysed by alpha-amylase: B1H20_07980; maltose alpha-D-glucosyltransferase / alpha-amylase: B1H20_25565.
- Maltose => D-Glucose. Maltose + H2O <=> 2 D-Glucose (R00028, EC 3.2.1.20). Catalysed by alpha-glucosidase: B1H20_03915, B1H20_07990.
- Maltose <=> alpha,alpha-Trehalose (R01557, EC 5.4.99.16). Catalysed by maltose alpha-D-glucosyltransferase / alpha-amylase: B1H20_25565.
- Maltose => Maltose 6'-phosphate. Protein N(pi)-phospho-L-histidine + Maltose <=> Protein histidine + Maltose 6'-phosphate (R04111, EC 2.7.1.208). Catalysed by sugar PTS system EIIA component: B1H20_03895.
- Maltose => D-Glucose + Amylose. Amylose + n D-Glucose <=> n Maltose (R05196, EC 2.4.1.25). Catalysed by 4-alpha-glucanotransferase: B1H20_10310.
- Maltose => alpha-Maltose 1-phosphate. ATP + Maltose <=> ADP + alpha-Maltose 1-phosphate (R09945, EC 2.7.1.175). Catalysed by maltokinase: B1H20_25560.
- Maltodextrin => Maltose. Maltodextrin + H2O <=> Maltose (R11262, EC 3.2.1.1). Catalysed by alpha-amylase: B1H20_07980; maltose alpha-D-glucosyltransferase / alpha-amylase: B1H20_25565.
- Sucrose => D-Glucose + D-Fructose. Sucrose + H2O <=> D-Fructose + D-Glucose (R00801, EC 3.2.1.20). Catalysed by alpha-glucosidase: B1H20_03915, B1H20_07990.
- D-Fructose => D-Fructose 6-phosphate. ATP + D-Fructose <=> ADP + D-Fructose 6-phosphate (R00760, EC 2.7.1.4). Catalysed by fructokinase: B1H20_01495, B1H20_33395.
- Sucrose => Sucrose 6-phosphate. Sucrose + Protein N(pi)-phospho-L-histidine <=> Sucrose 6-phosphate + Protein histidine (R00811, EC 2.7.1.211). Catalysed by sucrose PTS system EIIBCA or EIIBC component: B1H20_14485.
- beta-D-Glucoside => D-Glucose. beta-D-Glucoside + H2O <=> D-Glucose + ROH (R03527, EC 3.2.1.21). Catalysed by beta-glucosidase: B1H20_20285, B1H20_26135; beta-glucosidase: B1H20_11100, B1H20_14620, B1H20_28860.
